Alternate Carbon Metabolism in Buchnera aphidicola Diuraphis noxia
Subsystem of EMBL GEMs Buchnera aphidicola Diuraphis noxia, a genome-scale metabolic model of Buchnera aphidicola Diuraphis noxia. It holds 23 reactions and 6 genes.
The model file names no subsystems; reactions are grouped by the subsystem or pathway that their identifiers have in BiGG, VMH, KEGG or MetaCyc, so a group may be only a fragment of its pathway.

- N-Acetyl-D-galactosamine 1-phosphate + H2O => N-Acetyl-D-galactosamine + Phosphate in the periplasm. N-acetyl-D-galactosamine 1-phosphatase (periplasm) (EC 3.1.3.10), no gene assigned.
- Diacetylchitobiose-6-phosphate + H2O => N-Acetyl-D-glucosamine + N-Acetyl-D-glucosamine 6-phosphate in the cytosol. Diacetylchitobiose-6-phosphate hydrolase, no gene assigned.
- D-tartrate => H2O + Oxaloacetate in the cytosol. D(-)-tartrate dehydratase (EC 4.2.1.81), encoded by WP_075433438.1.
- Glycerol 2-phosphate + H2O => Glycerol + Phosphate in the cytosol. Glycerol-2-phosphate phosphatase (EC 3.1.3.19), encoded by WP_075433320.1.
- Beta D-Galactose => D-Galactose in the periplasm. Aldose-1-epimerase (EC 5.1.3.3), no gene assigned.
- Galactitol 1-phosphate + Nicotinamide adenine dinucleotide <=> H+ + Nicotinamide adenine dinucleotide - reduced + D-Tagatose 6-phosphate in the cytosol. Galactitol-1-phosphate dehydrogenase (EC 1.1.1.251, 1.1.1.), no gene assigned.
- ATP + D-Tagatose 6-phosphate => ADP + H+ + D-Tagatose 1,6-biphosphate in the cytosol. Phosphofructokinase (EC 2.7.1.56), encoded by WP_075433339.1.
- D-Tagatose 1,6-biphosphate <=> Dihydroxyacetone phosphate + Glyceraldehyde 3-phosphate in the cytosol. Tagatose-bisphosphate aldolase (EC 4.1.2.40), no gene assigned.
- D-Mannitol 1-phosphate + Nicotinamide adenine dinucleotide <=> D-Fructose 6-phosphate + H+ + Nicotinamide adenine dinucleotide - reduced in the cytosol. Mannitol-1-phosphate 5-dehydrogenase (EC 1.1.1.17), encoded by WP_075433567.1.
- Succinyl-CoA => (S)-Methylmalonyl-CoA in the cytosol. Methylmalonyl-CoA mutase, no gene assigned.
- Alpha-D-Ribose 1-phosphate <=> Alpha-D-Ribose 5-phosphate in the cytosol. Phosphopentomutase (EC 5.4.2, 5.4.2.2, 5.4.2.7), encoded by WP_075433544.1.
- 2-Deoxy-D-ribose 1-phosphate <=> 2-Deoxy-D-ribose 5-phosphate in the cytosol. Phosphopentomutase 2 (deoxyribose) (EC 5.4.2.7), encoded by WP_075433544.1.
- H2O + Alpha-D-Ribose 5-phosphate => Phosphate + D-Ribose in the periplasm. Ribose 5-phosphate phosphatase, no gene assigned.
- H2O + Sucrose => D-Fructose + D-Glucose in the cytosol. Sucrose hydrolyzing enzyme (EC 3.2.1.48), no gene assigned.
- ATP + D-Fructose => ADP + D-Fructose 6-phosphate + H+ in the cytosol. Hexokinase (D-fructose:ATP) (EC 2.7.1.4), no gene assigned.
- H2O + Trehalose => 2 D-Glucose in the periplasm. Alpha,alpha-trehalase (periplasm) (EC 3.2.1.28), no gene assigned.
- H2O + UDP-N-acetyl-D-glucosamine => N-Acetyl-D-glucosamine 1-phosphate + 2 H+ + UMP in the periplasm. UDP-N-acetyl-D-glucosamine pyrophosphohydrolase (periplasm) (EC 3.6.1.45), no gene assigned.
- H2O + UDPgalactose => Alpha-D-Galactose 1-phosphate + 2 H+ + UMP in the periplasm. UDPgalactose pyrophosphohydrolase (EC 3.6.1.45), no gene assigned.
- H2O + UDPglucose => D-Glucose 1-phosphate + 2 H+ + UMP in the periplasm. UDPglucose pyrophosphohydrolase (EC 3.6.1.9), no gene assigned.
- H2O + UDP-D-glucuronate => D-Glucuronate 1-phosphate + 2 H+ + UMP in the periplasm. UDP-D-glucuronate pyrophosphohydrolase (periplasm), no gene assigned.
- ATP + Coenzyme A + Propionate (n-C3:0) => ADP + Phosphate + Propanoyl-CoA in the cytosol. Acetate-CoA ligase (ADP-forming) (EC 6.2.1.13), no gene assigned.
- Phosphate + Propanoyl-CoA => Coenzyme A + Propanoyl phosphate in the cytosol. Phosphate acetyltransferase (EC 2.3.1.8), encoded by WP_075433229.1.
- ADP + Propanoyl phosphate <=> ATP + Propionate (n-C3:0) in the cytosol. Propionate kinase (EC 2.7.2.15), no gene assigned.